Coenzyme A biosynthesis in Mixta gaviniae

Class: Cofactor biosynthesis. Proteins placed by automatic annotation (unreviewed entries).

Sub-pathway: CoA from (R)-pantothenate
Step 3 of 5: phosphopantothenoylcysteine decarboxylase (EC 4.1.1.36); phosphopantothenate--cysteine ligase (CTP) (EC 6.3.2.5). Genes: coaBC (C2E15_20870, A0A2L0ILW3)
  N-[(R)-4-phosphopantothenoyl]-L-cysteine + H(+) = (R)-4'-phosphopantetheine + CO2 [RHEA:16793]
  (R)-4'-phosphopantothenate + L-cysteine + CTP = N-[(R)-4-phosphopantothenoyl]-L-cysteine + CMP + diphosphate + H(+) [RHEA:19397]
Step 4 of 5: pantetheine-phosphate adenylyltransferase (EC 2.7.7.3). Genes: coaD (C2E15_20845, A0A2L0ILB7)
  (R)-4'-phosphopantetheine + ATP + H(+) = 3'-dephospho-CoA + diphosphate [RHEA:19801]
Step 5 of 5: dephospho-CoA kinase (EC 2.7.1.24). Genes: coaE (C2E15_04395, A0A2L0ICR1)
  3'-dephospho-CoA + ATP = ADP + CoA + H(+) [RHEA:18245]
